Organism: Daucus carota
Source: MapMan bin assignment (PLAZA 5.0)

Genes assigned to this bin (4):
DCAR_010482, DCAR_032545, DCAR_032531, DCAR_010481

MapMan bin: Protein biosynthesis > organelle machinery > plastidial ribosome > small ribosomal subunit proteome > component psRPS7
Identifier: 17.7.2.2.7
Parent bin: Protein biosynthesis > organelle machinery > plastidial ribosome > small ribosomal subunit proteome
